Organism: Eragrostis curvula
Source: MapMan bin assignment (PLAZA 5.0)

Genes assigned to this bin (5):
EJB05_31179, EJB05_31211, EJB05_11569, EJB05_32486, EJB05_11590

MapMan bin: Phytohormone action > brassinosteroid > perception and signal transduction > transcription factor (BES/BZR)
Identifier: 11.3.2.4
Parent bin: Phytohormone action > brassinosteroid > perception and signal transduction
